# Lipid metabolism > glycerolipid biosynthesis > cardiolipin > cardiolipin synthase

Organism: Brassica oleracea
Source: MapMan bin assignment (PLAZA 5.0)

Genes assigned to this bin (1):
- BolC9t56141H

Identifier: 5.2.8.1
Parent bin: Lipid metabolism > glycerolipid biosynthesis > cardiolipin
